MapMan bin: Protein modification > phosphorylation > protein kinase (SCY1)
Species: Cardamine hirsuta
Database: MapMan bin assignment (PLAZA 5.0)
Identifier: 18.4.15
Parent bin: Protein modification > phosphorylation

Genes assigned to this bin (2):
- CARHR023220
- CARHR291300
